Organism: Tepidimonas sediminis. Proteins placed by automatic annotation (unreviewed entries).

Member: glycine hydroxymethyltransferase (EC 2.1.2.1). Genes: glyA1 (Tsedi_00940, A0A554WRD5)
  (6R)-5,10-methylene-5,6,7,8-tetrahydrofolate + glycine + H2O = (6S)-5,6,7,8-tetrahydrofolate + L-serine [RHEA:15481]
Member: methylenetetrahydrofolate reductase (NADH) (EC 1.5.1.54); methylenetetrahydrofolate reductase [NAD(P)H] (EC 1.5.1.20). Genes: metF (Tsedi_01941, A0A554WLQ9)
  (6S)-5-methyl-5,6,7,8-tetrahydrofolate + NAD(+) = (6R)-5,10-methylene-5,6,7,8-tetrahydrofolate + NADH + H(+) [RHEA:19821]
Member: methylenetetrahydrofolate dehydrogenase (NADP(+)) (EC 1.5.1.5); methenyltetrahydrofolate cyclohydrolase (EC 3.5.4.9). Genes: folD (Tsedi_01413, A0A554WPK1)
  (6R)-5,10-methylene-5,6,7,8-tetrahydrofolate + NADP(+) = (6R)-5,10-methenyltetrahydrofolate + NADPH [RHEA:22812]
  (6R)-5,10-methenyltetrahydrofolate + H2O = (6R)-10-formyltetrahydrofolate + H(+) [RHEA:23700]

Pathway: tetrahydrofolate interconversion (one-carbon metabolism) in Tepidimonas sediminis.
